Pathway: Valine, leucine and isoleucine biosynthesis - Lysobacter sp. TY2-98
KEGG pathway lyt00290
Organism: Lysobacter sp. TY2-98 (Prokaryotes > Bacteria > other Gammaproteobacteria > Lysobacter)
Derived from the reference map by orthology, which does not show that the pathway is active here.
Class: Metabolism > Amino acid metabolism

## Reactions
* 3-Methyl-2-oxobutanoic acid => L-Valine. L-Valine + 2-Oxoglutarate <=> 3-Methyl-2-oxobutanoic acid + L-Glutamate (R01214, EC 2.6.1.42). Catalysed by branched-chain amino acid aminotransferase: DWG18_02780.
* (S)-3-Methyl-2-oxopentanoic acid => L-Isoleucine. L-Isoleucine + 2-Oxoglutarate <=> (S)-3-Methyl-2-oxopentanoic acid + L-Glutamate (R02199, EC 2.6.1.42). Catalysed by branched-chain amino acid aminotransferase: DWG18_02780.
* L-Threonine => 2-Oxobutanoate. L-Threonine <=> 2-Oxobutanoate + Ammonia (R00996, EC 4.3.1.19). Catalysed by threonine dehydratase: DWG18_13275.
* 3-Methyl-2-oxobutanoic acid <=> L-Valine. L-Valine + Pyruvate <=> 3-Methyl-2-oxobutanoic acid + L-Alanine (R01215, EC 2.6.1.66). Catalysed by alanine-synthesizing transaminase: DWG18_11515.
* 3-Methyl-2-oxobutanoic acid => L-Valine. L-Valine + H2O + NAD+ <=> 3-Methyl-2-oxobutanoic acid + Ammonia + NADH + H+ (R01434, EC 1.4.1.9). Catalysed by leucine dehydrogenase: DWG18_07860.
* (S)-3-Methyl-2-oxopentanoic acid => L-Isoleucine. L-Isoleucine + NAD+ + H2O <=> (S)-3-Methyl-2-oxopentanoic acid + Ammonia + NADH + H+ (R02196, EC 1.4.1.9). Catalysed by leucine dehydrogenase: DWG18_07860.
* L-Leucine <=> 4-Methyl-2-oxopentanoate. L-Leucine + H2O + NAD+ <=> 4-Methyl-2-oxopentanoate + Ammonia + NADH + H+ (R01088, EC 1.4.1.9). Catalysed by leucine dehydrogenase: DWG18_07860.
* L-Leucine <=> 4-Methyl-2-oxopentanoate. L-Leucine + 2-Oxoglutarate <=> 4-Methyl-2-oxopentanoate + L-Glutamate (R01090, EC 2.6.1.42). Catalysed by branched-chain amino acid aminotransferase: DWG18_02780.
